AGORA2 Bacteroides nordii ERR2221135: Pentose phosphate pathway
Organism: Bacteroides nordii ERR2221135
18 reactions and 18 genes.

1. Deoxyribokinase, EC 2.7.1.15
   ATP + 2-deoxy-D-ribose -> 2-deoxy-D-ribose 5-phosphate(2-) + ADP + H+  (cytosol)
   Genes: ERR2221135.contigs.RAST.CDS.2619 or ERR2221135.contigs.RAST.CDS.2941

2. 2-Deoxy-D-ribose-5-phosphate acetaldehyde-lyase, EC 4.1.2.4
   2-deoxy-D-ribose 5-phosphate(2-) <-> Acetaldehyde + Glyceraldehyde 3-phosphate  (cytosol)
   Genes: ERR2221135.contigs.RAST.CDS.488

3. 2-dehydro-3-deoxy-D-gluconate-6-phosphate, EC 4.1.2.14
   2-Dehydro-3-deoxy-D-gluconate 6-phosphate <-> Glyceraldehyde 3-phosphate + Pyruvate  (cytosol)
   Genes: ERR2221135.contigs.RAST.CDS.1793 and ERR2221135.contigs.RAST.CDS.1793

4. Transaldolase, EC 2.2.1.2
   Glyceraldehyde 3-phosphate + Sedoheptulose 7-phosphate <-> D-Erythrose 4-phosphate + D-Fructose 6-phosphate  (cytosol)
   Genes: ERR2221135.contigs.RAST.CDS.4020

5. Sedoheptulose 1,7-bisphosphate D-glyceraldehyde-3-phosphate-lyase, EC 4.1.2.13
   Sedoheptulose 1,7-bisphosphate <-> Dihydroxyacetone phosphate + D-Erythrose 4-phosphate  (cytosol)
   Genes: ERR2221135.contigs.RAST.CDS.3981 or ERR2221135.contigs.RAST.CDS.4015

6. Transketolase, EC 2.2.1.1
   D-Erythrose 4-phosphate + D-xylulose 5-phosphate(2-) <-> D-Fructose 6-phosphate + Glyceraldehyde 3-phosphate  (cytosol)
   Genes: ERR2221135.contigs.RAST.CDS.687

7. Transketolase, EC 2.2.1.1
   alpha-D-Ribose 5-phosphate + D-xylulose 5-phosphate(2-) <-> Glyceraldehyde 3-phosphate + Sedoheptulose 7-phosphate  (cytosol)
   Genes: ERR2221135.contigs.RAST.CDS.687

8. ATPSedoheptulose 7-phosphate 1-phosphotransferase, EC 2.7.1.11
   ATP + Sedoheptulose 7-phosphate -> ADP + H+ + Sedoheptulose 1,7-bisphosphate  (cytosol)
   Genes: ERR2221135.contigs.RAST.CDS.3161 or ERR2221135.contigs.RAST.CDS.442

9. beta-D-Glucose-6-phosphateNADP+ 1-oxoreductase, EC 1.1.1.49
   beta-D-glucose 6-phosphate + NADP+ <-> 6-phospho-D-glucono-1,5-lactone + H+ + NADPH  (cytosol)
   Genes: ERR2221135.contigs.RAST.CDS.4556

10. 6-Phosphogluconolactonase, EC 3.1.1.31
   6-phospho-D-glucono-1,5-lactone + H2O -> 6-Phospho-D-gluconate + H+  (cytosol)
   Genes: ERR2221135.contigs.RAST.CDS.4555

11. Phosphogluconate Dehydrogenase, EC 1.1.1.351, 1.1.1.44
   6-Phospho-D-gluconate + NADP+ -> CO2 + NADPH + D-ribulose 5-phosphate(2-)  (cytosol)
   Genes: ERR2221135.contigs.RAST.CDS.4557

12. Ribulose 5-Phosphate 3-Epimerase, EC 5.1.3.1
   D-ribulose 5-phosphate(2-) <-> D-xylulose 5-phosphate(2-)  (cytosol)
   Genes: ERR2221135.contigs.RAST.CDS.2236

13. Ribose-5-Phosphate Isomerase, EC 5.3.1.6
   alpha-D-Ribose 5-phosphate <-> D-ribulose 5-phosphate(2-)  (cytosol)
   Genes: ERR2221135.contigs.RAST.CDS.782 or ERR2221135.contigs.RAST.CDS.688

14. phosphogluconate dehydrogenase, NAD-dependent
   6-Phospho-D-gluconate + NAD+ -> CO2 + NADH + D-ribulose 5-phosphate(2-)  (cytosol)
   Genes: ERR2221135.contigs.RAST.CDS.4557

15. glucose 6-phosphate dehydrogenase
   D-Glucose 6-phosphate + NADP+ -> 6-phospho-D-glucono-1,5-lactone + H+ + NADPH  (cytosol)
   Genes: ERR2221135.contigs.RAST.CDS.4556

16. Ribokinase, EC 2.7.1.15
   ATP + D-ribose -> ADP + H+ + alpha-D-Ribose 5-phosphate  (cytosol)
   Genes: ERR2221135.contigs.RAST.CDS.2941 or ERR2221135.contigs.RAST.CDS.2619

17. Phosphoribosylpyrophosphate Synthetase, EC 2.7.6.1
   ATP + alpha-D-Ribose 5-phosphate <-> AMP + H+ + 5-Phospho-alpha-D-ribose 1-diphosphate  (cytosol)
   Genes: ERR2221135.contigs.RAST.CDS.4322

18. Xylulokinase, EC 2.7.1.17
   ATP + D-xylulose -> ADP + H+ + D-xylulose 5-phosphate(2-)  (cytosol)
   Genes: ERR2221135.contigs.RAST.CDS.4276

Genes: ERR2221135.contigs.RAST.CDS.2619, ERR2221135.contigs.RAST.CDS.2941, ERR2221135.contigs.RAST.CDS.488, ERR2221135.contigs.RAST.CDS.1793, ERR2221135.contigs.RAST.CDS.3981, ERR2221135.contigs.RAST.CDS.4015, ERR2221135.contigs.RAST.CDS.4556, ERR2221135.contigs.RAST.CDS.4557, ERR2221135.contigs.RAST.CDS.3161, ERR2221135.contigs.RAST.CDS.442, ERR2221135.contigs.RAST.CDS.4555, ERR2221135.contigs.RAST.CDS.4322, ERR2221135.contigs.RAST.CDS.2236, ERR2221135.contigs.RAST.CDS.782, ERR2221135.contigs.RAST.CDS.688, ERR2221135.contigs.RAST.CDS.4020, ERR2221135.contigs.RAST.CDS.687, ERR2221135.contigs.RAST.CDS.4276